Glutathione metabolism - Plasmodium falciparum 3D7
KEGG pathway pfa00480
Organism: Plasmodium falciparum 3D7 (Eukaryotes > Protists > Alveolates > Apicomplexans)
Derived from the reference map by orthology, which does not show that the pathway is active here.
Class: Metabolism > Metabolism of other amino acids

Glutathione biosynthesis, glutamate => glutathione (module M00118, partly present)
(1) L-Glutamate => gamma-L-Glutamyl-L-cysteine. ATP + L-Glutamate + L-Cysteine <=> ADP + Orthophosphate + gamma-L-Glutamyl-L-cysteine (R00894, EC 6.3.2.2). Catalysed by glutamate---cysteine ligase catalytic subunit: PF3D7_0918900.
(2) gamma-L-Glutamyl-L-cysteine => Glutathione. ATP + gamma-L-Glutamyl-L-cysteine + Glycine <=> ADP + Orthophosphate + Glutathione (R00497, EC 6.3.2.3). Catalysed by glutathione synthase: PF3D7_0512200.

Further reactions
* NADPH + Glutathione disulfide => NADP+ + Glutathione. 2 Glutathione + NADP+ <=> Glutathione disulfide + NADPH + H+ (R00115, EC 1.8.1.7). Catalysed by glutathione reductase (NADPH): PF3D7_1419800.1.
* Glutathione => Glutathione disulfide. Hydrogen peroxide + 2 Glutathione <=> Glutathione disulfide + 2 H2O (R00274, EC 1.11.1.9). Catalysed by glutathione peroxidase: PF3D7_1212000.
* Cys-Gly => Glycine + L-Cysteine. Cys-Gly + H2O <=> L-Cysteine + Glycine (R00899, EC 3.4.11.1). Catalysed by leucyl aminopeptidase: PF3D7_1446200.
* RX + Glutathione => R-S-Glutathione. RX + Glutathione <=> Halide + R-S-Glutathione (R03522, EC 2.5.1.18). Catalysed by glutathione S-transferase: PF3D7_1419300.
* R-S-Cysteinylglycine => S-Substituted L-cysteine + Glycine. R-S-Cysteinylglycine + H2O <=> S-Substituted L-cysteine + Glycine (R04951, EC 3.4.11.1). Catalysed by leucyl aminopeptidase: PF3D7_1446200.
* Glutathione => Glutathione disulfide. 2 Glutathione + ROOH <=> Glutathione disulfide + H2O + ROH (R12578, EC 1.11.1.27). Catalysed by peroxiredoxin 6: PF3D7_0802200.
* Tryparedoxin => Tryparedoxin disulfide. 2'-Deoxyribonucleoside diphosphate + Tryparedoxin disulfide + H2O <=> Ribonucleoside diphosphate + Tryparedoxin (R08363, EC 1.17.4.1). Catalysed by ribonucleoside-diphosphate reductase subunit M1: PF3D7_1437200; ribonucleoside-diphosphate reductase subunit M2: PF3D7_1015800, PF3D7_1405600.
* Trypanothione => Trypanothione disulfide. 2'-Deoxyribonucleoside diphosphate + Trypanothione disulfide + H2O <=> Ribonucleoside diphosphate + Trypanothione (R08364, EC 1.17.4.1). Catalysed by ribonucleoside-diphosphate reductase subunit M1: PF3D7_1437200; ribonucleoside-diphosphate reductase subunit M2: PF3D7_1015800, PF3D7_1405600.
* NADP+ => NADPH. Isocitrate + NADP+ <=> 2-Oxoglutarate + CO2 + NADPH + H+ (R00267, EC 1.1.1.42). Catalysed by isocitrate dehydrogenase: PF3D7_1345700.
* NADP+ => NADPH. 6-Phospho-D-gluconate + NADP+ <=> D-Ribulose 5-phosphate + CO2 + NADPH + H+ (R01528, EC 1.1.1.44). Catalysed by 6-phosphogluconate dehydrogenase: PF3D7_1454700.
* NADP+ => NADPH. beta-D-Glucose 6-phosphate + NADP+ <=> D-Glucono-1,5-lactone 6-phosphate + NADPH + H+ (R02736, EC 1.1.1.363, 1.1.1.49). Catalysed by glucose-6-phosphate 1-dehydrogenase: PF3D7_1453800.
* Putrescine => Spermidine. S-Adenosylmethioninamine + Putrescine <=> 5'-Methylthioadenosine + Spermidine (R01920, EC 2.5.1.16). Catalysed by spermidine synthase: PF3D7_1129000.
* Cadaverine => Aminopropylcadaverine. S-Adenosylmethioninamine + Cadaverine <=> 5'-Methylthioadenosine + Aminopropylcadaverine (R08359, EC 2.5.1.16). Catalysed by spermidine synthase: PF3D7_1129000.

Compounds on the reference map, across all species
NADPH; NADP+; Acetyl-CoA; L-Glutamate; Glycine; Glutathione; Ascorbate; L-Ornithine; L-Cysteine; Glutathione disulfide; Putrescine; L-Amino acid; Spermidine; gamma-L-Glutamyl-L-cysteine; Spermine; RX; Cys-Gly; Cadaverine; 5-Oxoproline; Trypanothione; R-S-Glutathione; Trypanothione disulfide; Bis-gamma-glutamylcystine; (5-L-Glutamyl)-L-amino acid; Dehydroascorbate; S-Substituted L-cysteine; S-Substituted N-acetyl-L-cysteine; R-S-Cysteinylglycine; Glutathionylspermidine; Glutathionylspermine; Bis(glutathionyl)spermine; Bis(glutathionyl)spermine disulfide; Aminopropylcadaverine; Glutathionylaminopropylcadaverine; Homotrypanothione; Homotrypanothione disulfide; Tryparedoxin; Tryparedoxin disulfide

Related pathways
* Arginine biosynthesis; Alanine, aspartate and glutamate metabolism; Cysteine and methionine metabolism

References
* Josch C et al. Identification of cytosolic leucyl aminopeptidase (EC 3.4.11.1) as the major cysteinylglycine-hydrolysing activity in rat liver. Biol Chem 384:213-8 (2003) doi:10.1515/BC.2003.023
* Chu L et al. A 52-kDa leucyl aminopeptidase from treponema denticola is a cysteinylglycinase that mediates the second step of glutathione metabolism. J Biol Chem 283:19351-8 (2008) doi:10.1074/jbc.M801034200
* Cappiello M et al. New role for leucyl aminopeptidase in glutathione turnover. Biochem J 378:35-44 (2004) doi:10.1042/BJ20031336
* Suzuki H et al. Aminopeptidases A, B, and N and dipeptidase D are the four cysteinylglycinases of Escherichia coli K-12. J Bacteriol 183:1489-90 (2001) doi:10.1128/JB.183.4.1489-1490.2001
* Oza SL et al. Trypanothione biosynthesis in Leishmania major. Mol Biochem Parasitol 139:107-16 (2005) doi:10.1016/j.molbiopara.2004.10.004
* Oza SL et al. Characterization of recombinant glutathionylspermidine synthetase/amidase from Crithidia fasciculata. Biochem J 364:679-86 (2002) doi:10.1042/BJ20011370
* Tetaud E et al. Cloning and characterization of the two enzymes responsible for trypanothione biosynthesis in Crithidia fasciculata. J Biol Chem 273:19383-90 (1998) PMID:9677355
* Ariyanayagam MR et al. Bis(glutathionyl)spermine and other novel trypanothione analogues in Trypanosoma cruzi. J Biol Chem 278:27612-9 (2003) doi:10.1074/jbc.M302750200
* Oza SL et al. Properties of trypanothione synthetase from Trypanosoma brucei. Mol Biochem Parasitol 131:25-33 (2003) doi:10.1016/S0166-6851(03)00176-2
* Oza SL et al. A single enzyme catalyses formation of Trypanothione from glutathione and spermidine in Trypanosoma cruzi. J Biol Chem 277:35853-61 (2002) doi:10.1074/jbc.M204403200
* Comini M et al. Trypanothione synthesis in crithidia revisited. J Biol Chem 280:6850-60 (2005) doi:10.1074/jbc.M404486200
* Hunter KJ et al. Identification and biosynthesis of N1,N9-bis(glutathionyl)aminopropylcadaverine (homotrypanothione) in Trypanosoma cruzi. Eur J Biochem 226:1019-27 (1994) PMID:7813456
* Krauth-Siegel RL et al. The parasite-specific trypanothione metabolism of trypanosoma and leishmania. Biol Chem 384:539-49 (2003) doi:10.1515/BC.2003.062
* Krauth-Siegel RL and Comini MA. Redox control in trypanosomatids, parasitic protozoa with trypanothione-based thiol metabolism. Biochim Biophys Acta 1780:1236-48 (2008) doi:10.1016/j.bbagen.2008.03.006
* Krauth-Siegel RL and Ludemann H. Reduction of dehydroascorbate by trypanothione. Mol Biochem Parasitol 80:203-8 (1996) PMID:8892297
* Dormeyer M et al. Trypanothione-dependent synthesis of deoxyribonucleotides by Trypanosoma brucei ribonucleotide reductase. J Biol Chem 276:10602-6 (2001) doi:10.1074/jbc.M010352200
* Schmidt H and Krauth-Siegel RL. Functional and physicochemical characterization of the thioredoxin system in Trypanosoma brucei. J Biol Chem 278:46329-36 (2003) doi:10.1074/jbc.M305338200
* Tetaud E and Fairlamb AH. Cloning, expression and reconstitution of the trypanothione-dependent peroxidase system of Crithidia fasciculata. Mol Biochem Parasitol 96:111-23 (1998) PMID:9851611
* Castro H et al. Complementary antioxidant defense by cytoplasmic and mitochondrial peroxiredoxins in Leishmania infantum. Free Radic Biol Med 33:1552-62 (2002) doi:10.1016/S0891-5849(02)01089-4
* Wilkinson SR et al. Distinct mitochondrial and cytosolic enzymes mediate trypanothione-dependent peroxide metabolism in Trypanosoma cruzi. J Biol Chem 275:8220-5 (2000) doi:10.1074/jbc.275.11.8220
* Konig J and Fairlamb AH. A comparative study of type I and type II tryparedoxin peroxidases in Leishmania major. FEBS J 274:5643-58 (2007) doi:10.1111/j.1742-4658.2007.06087.x
* Hillebrand H et al. A second class of peroxidases linked to the trypanothione metabolism. J Biol Chem 278:6809-15 (2003) doi:10.1074/jbc.M210392200
* Soksawatmaekhin W et al. Excretion and uptake of cadaverine by CadB and its physiological functions in Escherichia coli. Mol Microbiol 51:1401-12 (2004) doi:10.1046/j.1365-2958.2003.03913.x
* Pegg AE et al. Specificity of mammalian spermidine synthase and spermine synthase. Biochem J 197:315-20 (1981) PMID:6798961
